Protein lipoylation via endogenous pathway in Achromobacter insuavis

Class: Protein modification. Proteins placed by automatic annotation (unreviewed entries).

Sub-pathway: protein N(6)-(lipoyl)lysine from octanoyl-[acyl-carrier-protein]
Step 1 of 2: lipoyl(octanoyl) transferase (EC 2.3.1.181). Genes: lipB (LMG26845_01820, A0A6J4ZMJ8)
  octanoyl-[ACP] + L-lysyl-[protein] = N(6)-octanoyl-L-lysyl-[protein] + holo-[ACP] + H(+) [RHEA:17665]
Step 2 of 2: lipoyl synthase (EC 2.8.1.8). Genes: lipA (LMG26845_01816, A0A6J4ZQ01)
  [[Fe-S] cluster scaffold protein carrying a second [4Fe-4S](2+) cluster] + N(6)-octanoyl-L-lysyl-[protein] + 2 oxidized [2Fe-2S]-[ferredoxin] + 2 S-adenosyl-L-methionine + 4 H(+) = [[Fe-S] cluster scaffold protein] + N(6)-[(R)-dihydrolipoyl]-L-lysyl-[protein] + 4 Fe(3+) + 2 hydrogen sulfide + 2 5'-deoxyadenosine + 2 L-methionine + 2 reduced [2Fe-2S]-[ferredoxin] [RHEA:16585]
